O-Antigen nucleotide sugar biosynthesis - Campylobacter concisus 13826
KEGG pathway cco00541
Organism: Campylobacter concisus 13826 (Prokaryotes > Bacteria > Campylobacterota > Campylobacter)
Projected from a reference pathway through KEGG orthologs, so not all of it need apply to this organism.
Class: Metabolism > Glycan biosynthesis and metabolism

## UDP-ManNAc3NAcA biosynthesis, UDP-GlcNAc => UDP-ManNAc3NAcA (module M01035, complete in this genome)
1) UDP-N-acetyl-alpha-D-glucosamine => UDP-N-acetyl-2-amino-2-deoxy-D-glucuronate. UDP-N-acetyl-alpha-D-glucosamine + 2 NAD+ + H2O <=> UDP-N-acetyl-2-amino-2-deoxy-D-glucuronate + 2 NADH + 2 H+ (R00421, EC 1.1.1.136). Catalysed by UDP-N-acetyl-D-glucosamine/UDP-N-acetyl-D-galactosamine dehydrogenase: CCC13826_0461.
2) UDP-N-acetyl-2-amino-2-deoxy-D-glucuronate => UDP-2-acetamido-2-deoxy-alpha-D-ribo-hex-3-uluronate. UDP-N-acetyl-2-amino-2-deoxy-D-glucuronate + NAD+ <=> UDP-2-acetamido-2-deoxy-alpha-D-ribo-hex-3-uluronate + NADH + H+ (R10140, EC 1.1.1.335). Catalysed by UDP-N-acetyl-2-amino-2-deoxyglucuronate dehydrogenase: CCC13826_0542.
3) UDP-2-acetamido-2-deoxy-alpha-D-ribo-hex-3-uluronate => UDP-2-acetamido-3-amino-2,3-dideoxy-alpha-D-glucuronate. UDP-2-acetamido-2-deoxy-alpha-D-ribo-hex-3-uluronate + L-Glutamate <=> UDP-2-acetamido-3-amino-2,3-dideoxy-alpha-D-glucuronate + 2-Oxoglutarate (R10141, EC 2.6.1.98). Catalysed by UDP-2-acetamido-2-deoxy-ribo-hexuluronate aminotransferase: CCC13826_0540.
4) UDP-2-acetamido-3-amino-2,3-dideoxy-alpha-D-glucuronate => UDP-2,3-diacetamido-2,3-dideoxy-alpha-D-glucuronate. Acetyl-CoA + UDP-2-acetamido-3-amino-2,3-dideoxy-alpha-D-glucuronate <=> CoA + UDP-2,3-diacetamido-2,3-dideoxy-alpha-D-glucuronate (R10100, EC 2.3.1.201). Catalysed by UDP-2-acetamido-3-amino-2,3-dideoxy-glucuronate N-acetyltransferase: CCC13826_0541.
5) UDP-2,3-diacetamido-2,3-dideoxy-alpha-D-glucuronate <=> UDP-2,3-diacetamido-2,3-dideoxy-alpha-D-mannuronate (R09600, EC 5.1.3.23). Catalysed by UDP-GlcNAc3NAcA epimerase: CCC13826_0521.

## Further reactions
  UDP-N-acetyl-alpha-D-glucosamine => UDP-2-acetamido-4-dehydro-2,6-dideoxyglucose. UDP-N-acetyl-alpha-D-glucosamine <=> UDP-2-acetamido-4-dehydro-2,6-dideoxyglucose + H2O (R10266, EC 4.2.1.135). Catalysed by UDP-N-acetylglucosamine 4,6-dehydratase: pglF (CCC13826_0447).
  UDP-glucose => UDP-glucuronate. UDP-glucose + H2O + 2 NAD+ <=> UDP-glucuronate + 2 NADH + 2 H+ (R00286, EC 1.1.1.22). Catalysed by UDPglucose 6-dehydrogenase: ugd (CCC13826_0463).
  UDP-N-acetyl-D-galactosamine => UDP-N-acetyl-D-galactosaminuronic acid. UDP-N-acetyl-D-galactosamine + 2 NAD+ + H2O <=> UDP-N-acetyl-D-galactosaminuronic acid + 2 NADH + 2 H+ (R06894, EC 1.1.1.-). Catalysed by UDP-N-acetyl-D-glucosamine/UDP-N-acetyl-D-galactosamine dehydrogenase: CCC13826_0461.
  GDP-4-dehydro-6-deoxy-D-mannose => GDP-4-amino-4,6-dideoxy-alpha-D-mannose. GDP-4-amino-4,6-dideoxy-alpha-D-mannose + 2-Oxoglutarate <=> GDP-4-dehydro-6-deoxy-D-mannose + L-Glutamate (R10460, EC 2.6.1.102). Catalysed by perosamine synthetase: CCC13826_2049, CCC13826_0537, CCC13826_2305.
  D-Glucose 1-phosphate <=> UDP-glucose. UTP + D-Glucose 1-phosphate <=> Diphosphate + UDP-glucose (R00289, EC 2.7.7.9). Catalysed by UTP--glucose-1-phosphate uridylyltransferase: galU (CCC13826_0429).
  N-Acetyl-alpha-D-glucosamine 1-phosphate => UDP-N-acetyl-alpha-D-glucosamine. UTP + N-Acetyl-alpha-D-glucosamine 1-phosphate <=> Diphosphate + UDP-N-acetyl-alpha-D-glucosamine (R00416, EC 2.7.7.23). Catalysed by bifunctional UDP-N-acetylglucosamine pyrophosphorylase / glucosamine-1-phosphate N-acetyltransferase: glmU (CCC13826_0692).

## Other genes on the map
  gne (CCC13826_0464): UDP-GlcNAc/Glc 4-epimerase [K01784; EC 5.1.3.2]
  CCC13826_0539: UDP-N-acetylglucosamine 4-epimerase [K01784; EC 5.1.3.2]
  CCC13826_0526: nucleoside-diphosphate-sugar epimerase [K01784; EC 5.1.3.2]
  CCC13826_0468: UDP-glucuronic acid epimerase [K08679; EC 5.1.3.6]

## Modules complete in this genome
  CMP-KDO biosynthesis, ribulose-5P => CMP-KDO (M00063)
  ADP-LDmanHep biosynthesis, sedoheptulose-7P => ADP-LDmanHep (M00064)
  UDP-ManNAc3NAcA biosynthesis, UDP-GlcNAc => UDP-ManNAc3NAcA (M01035)
  UDP-BacNAc4NAc biosynthesis, UDP-GlcNAc => UDP-BacNAc4NAc (M01010)
  CMP-Leg5Ac7Ac biosynthesis, UDP-BacNAc4NAc => CMP-Leg5Ac7Ac (M01011)
